Protein pupylation in Kitasatospora setae KM-6054

Class: Protein modification. Proteins placed by automatic annotation (unreviewed entries).

Other members. Genes: pafA (KSE_66650, E4N2P0)
